ABC transporters - Nguyenibacter sp. L1
KEGG pathway ngu02010
Organism: Nguyenibacter sp. L1 (Prokaryotes > Bacteria > Alphaproteobacteria > Nguyenibacter)
Projected from a reference pathway through KEGG orthologs, so not all of it need apply to this organism.
Class: Environmental Information Processing > Membrane transport

[Interactions and regulation (reference wiring, genes placed by orthology)]
Orthophosphate is linked to the complex of pstB + pstA + pstC + pstS (relation type not given).
L-Glutamine is linked to the complex of glnQ/QN315_05140 [glnQ] + glnP (relation type not given).
Capsular polysaccharide is linked to the complex of QN315_03110 [kpsM] + QN315_03105 [kpsT] + QN315_03115 [kpsE] (relation type not given).
Lipopolysaccharide is linked to the complex of QN315_10165 [wzt]/QN315_14590 [wzt] + QN315_10170 [wzm]/QN315_14585 [wzm] (relation type not given).
Alkanesulfonate is linked to the complex of QN315_05465 [ssuB]/QN315_05535 [ssuB] + QN315_05470 [ssuC]/QN315_05530 [ssuC] + QN315_17360 [ssuA] group (QN315_17360 [ssuA], QN315_19095 [ssuA], QN315_05445 [ssuA], QN315_05475 [ssuA], QN315_05525 [ssuA], QN315_08355 [ssuA]) (relation type not given).
L-Glutamate/L-Aspartate is linked to QN315_05115 [gltL] (relation type not given).
Fe3+ is linked to the complex of QN315_03235 [afuC] + QN315_03240 [afuB] + QN315_03245 [afuA] (relation type not given).
Molybdate is linked to the complex of QN315_03160 [modC] + QN315_03165 [modA] (relation type not given).
Lipoprotein is linked to the complex of QN315_18685 [lolD] + QN315_18680 [lolC_E_F] (relation type not given).
S-Methyl-L-cysteine is linked to QN315_07285 [yxeM] (relation type not given).
Lipopolysaccharide is linked to the complex of lptB + lptG/QN315_19015 [lptG] + lptF/QN315_19020 [lptF]/QN315_14815 [lptF] (relation type not given).
Heme is linked to the complex of ccmA + ccmB + QN315_16100 [ccmC] (relation type not given).
Maltose/Maltodextrin is linked to ugpC (relation type not given).
Betaine/Choline/L-Proline is linked to the complex of QN315_11920 [proV] + choW + QN315_18945 [proX]/QN315_11895 [proX]/QN315_11965 [proX] (relation type not given).
Galactose oligosaccharide/Cyclomaltodextrin/Maltodextrin is linked to ugpC (relation type not given).
Mannitol/D-Sorbitol is linked to the complex of ugpC + QN315_13790 [smoG] + QN315_13785 [smoF] + QN315_13805 [smoE] (relation type not given).
D-Methionine is linked to the complex of QN315_05585 [metN] + QN315_05590 [metI] + QN315_05580 [metQ] (relation type not given).
Urea is linked to the complex of urtE + urtD + urtC + urtB + urtA (relation type not given).
alpha,alpha-Trehalose/Maltose is linked to ugpC (relation type not given).
Glutathione is linked to the complex of QN315_01720 [gsiC] + QN315_01715 [gsiB] (relation type not given).
Phospholipid is linked to the complex of QN315_11595 [mlaF]/QN315_15440 [mlaF] + QN315_18880 [mlaE]/QN315_11600 [mlaE]/QN315_15445 [mlaE] + QN315_06570 [mlaC]/QN315_15240 [mlaC] + QN315_18890 [mlaD] group (QN315_18890 [mlaD], QN315_00115 [mlaD], QN315_06325 [mlaD], QN315_15435 [mlaD]) (relation type not given).
Adenosine/Inosine/Uridine is linked to the complex of QN315_17385 [bmpA] + QN315_17370 [nupC] + QN315_17380 [nupA] + QN315_17375 [nupB] (relation type not given).
D-Xylose is linked to the complex of QN315_08825 [xylG] + gguB + xylF (relation type not given).
AI-2/D-Ribose/D-Xylose is linked to the complex of QN315_00490 [rbsA]/QN315_05265 [rbsA] + QN315_00485 [rbsC]/QN315_05270 [rbsC]/QN315_05275 [rbsC] + QN315_00480 [rbsB]/QN315_05310 [rbsB]/QN315_12690 [rbsB] (relation type not given).

[Genes]
QN315_17360: ABC transporter substrate-binding protein [K15553]
QN315_19095: ABC transporter substrate-binding protein [K15553]
QN315_05445: ABC transporter substrate-binding protein [K15553]
QN315_05475: ABC transporter substrate-binding protein [K15553]
QN315_05525: ABC transporter substrate-binding protein [K15553]
QN315_08355: ABC transporter substrate-binding protein [K15553]
QN315_05470: ABC transporter permease subunit [K15554]
QN315_05530: ABC transporter permease subunit [K15554]
QN315_05465: ABC transporter ATP-binding protein [K15555; EC 7.6.2.14]
QN315_05535: ABC transporter ATP-binding protein [K15555; EC 7.6.2.14]
QN315_03165: extracellular solute-binding protein [K02020]
QN315_03160: ATP-binding cassette domain-containing protein [K02017; EC 7.3.2.5]
QN315_03245: substrate-binding domain-containing protein [K02012]
QN315_03240: ABC transporter permease subunit [K02011]
QN315_03235: ABC transporter ATP-binding protein [K02010; EC 7.2.2.7]
QN315_18945: glycine betaine ABC transporter substrate-binding protein [K02002]
QN315_11895: glycine betaine ABC transporter substrate-binding protein [K02002]
QN315_11965: glycine betaine ABC transporter substrate-binding protein [K02002]
choW (QN315_11915): choline ABC transporter permease subunit [K02001]
QN315_11920: ATP-binding cassette domain-containing protein [K02000; EC 7.6.2.9]
ugpC (QN315_13795): sn-glycerol-3-phosphate ABC transporter ATP-binding protein UgpC [K10111; EC 7.5.2.-]
QN315_13805: sugar ABC transporter substrate-binding protein [K10227]
QN315_13785: sugar ABC transporter permease [K10228]
QN315_13790: carbohydrate ABC transporter permease [K10229]
QN315_06570: ABC transporter substrate-binding protein [K07323]
QN315_15240: ABC transporter substrate-binding protein [K07323]
QN315_18890: MlaD family protein [K02067]
QN315_00115: MlaD family protein [K02067]
QN315_06325: outer membrane lipid asymmetry maintenance protein MlaD [K02067]
QN315_15435: MlaD family protein [K02067]
QN315_18880: ABC transporter permease [K02066]
QN315_11600: ABC transporter permease [K02066]
QN315_15445: ABC transporter permease [K02066]
QN315_11595: ATP-binding cassette domain-containing protein [K02065]
QN315_15440: ATP-binding cassette domain-containing protein [K02065]
QN315_17385: BMP family ABC transporter substrate-binding protein [K07335]
QN315_17375: ABC transporter permease [K23535]
QN315_17370: ABC transporter permease [K23536]
QN315_17380: ABC transporter ATP-binding protein [K23537]
QN315_00480: substrate-binding domain-containing protein [K10439]
QN315_05310: ABC transporter substrate-binding protein [K10439]
QN315_12690: ABC transporter substrate-binding protein [K10439]
QN315_00485: ribose ABC transporter permease [K10440]
QN315_05270: ABC transporter permease [K10440]
QN315_05275: ABC transporter permease [K10440]
QN315_00490: sugar ABC transporter ATP-binding protein [K10441; EC 7.5.2.7]
QN315_05265: sugar ABC transporter ATP-binding protein [K10441; EC 7.5.2.7]
xylF (QN315_08820): D-xylose ABC transporter substrate-binding protein [K10543]
gguB (QN315_08830): sugar ABC transporter permease [K10544]
QN315_08825: xylose ABC transporter ATP-binding protein [K10545; EC 7.5.2.10]
pstS (QN315_07330): phosphate ABC transporter substrate-binding protein PstS [K02040]
pstC (QN315_18290): phosphate ABC transporter permease subunit PstC [K02037]
pstC (QN315_07360): phosphate ABC transporter permease subunit PstC [K02037]
pstA (QN315_18295): phosphate ABC transporter permease PstA [K02038]
pstA (QN315_07355): phosphate ABC transporter permease PstA [K02038]
pstB (QN315_18300): phosphate ABC transporter ATP-binding protein PstB [K02036; EC 7.3.2.1]
pstB (QN315_07350): phosphate ABC transporter ATP-binding protein PstB [K02036; EC 7.3.2.1]
glnP (QN315_16615): glutamine ABC transporter permease GlnP [K10036, K10037]
glnQ (QN315_16620): glutamine ABC transporter ATP-binding protein GlnQ [K10038; EC 7.4.2.1]
QN315_05140: ATP-binding cassette domain-containing protein [K10038; EC 7.4.2.1]
QN315_05115: amino acid ABC transporter ATP-binding protein [K10004; EC 7.4.2.1]
QN315_07285: ABC transporter substrate-binding protein/permease [K16961]
QN315_05580: MetQ/NlpA family ABC transporter substrate-binding protein [K02073]
QN315_05590: methionine ABC transporter permease [K02072]
QN315_05585: ATP-binding cassette domain-containing protein [K02071]
urtA (QN315_12220): urea ABC transporter substrate-binding protein [K11959]
urtB (QN315_12225): urea ABC transporter permease subunit UrtB [K11960]
urtC (QN315_12230): urea ABC transporter permease subunit UrtC [K11961]
urtD (QN315_12235): urea ABC transporter ATP-binding protein UrtD [K11962]
urtE (QN315_12240): urea ABC transporter ATP-binding subunit UrtE [K11963]
QN315_01715: ABC transporter substrate-binding protein [K13889]
QN315_01720: ABC transporter permease [K13890]
QN315_03115: capsule biosynthesis protein [K10107]
QN315_03110: ABC transporter permease [K09688]
QN315_03105: ABC transporter ATP-binding protein [K09689; EC 7.6.2.12]
QN315_10170: ABC transporter permease [K09690]
QN315_14585: ABC transporter permease [K09690]
QN315_10165: ABC transporter ATP-binding protein [K09691; EC 7.5.2.14]
QN315_14590: ABC transporter ATP-binding protein [K09691; EC 7.5.2.14]
QN315_18680: lipoprotein-releasing ABC transporter permease subunit [K09808]
QN315_18685: ABC transporter ATP-binding protein [K09810; EC 7.6.2.-]
QN315_16095: hypothetical protein [K02196]
QN315_16100: heme ABC transporter permease [K02195]
ccmB (QN315_10480): heme exporter protein CcmB [K02194]
ccmA (QN315_10475): heme ABC exporter ATP-binding protein CcmA [K02193; EC 7.6.2.5]
lptF (QN315_16650): LPS export ABC transporter permease LptF [K07091]
QN315_19020: LptF/LptG family permease [K07091]
QN315_14815: LptF/LptG family permease [K07091]
lptG (QN315_16645): LPS export ABC transporter permease LptG [K11720]
QN315_19015: LptF/LptG family permease [K11720]
lptG (QN315_14810): LPS export ABC transporter permease LptG [K11720]
lptB (QN315_01655): LPS export ABC transporter ATP-binding protein [K06861; EC 7.5.2.5]
QN315_16915: ABC transporter permease [K09811]
QN315_16920: ATP-binding cassette domain-containing protein [K09812]
QN315_16465: ABC transporter ATP-binding protein [K11085; EC 7.5.2.6]
QN315_08595: type I secretion system permease/ATPase [K11004]
QN315_12085: type I secretion system permease/ATPase [K11004]
QN315_13245: peptidase domain-containing ABC transporter [K11004]
QN315_02680: peptidase domain-containing ABC transporter [K13409]
QN315_18450: ABC transporter ATP-binding protein/permease [K24821]
cydC (QN315_19400): thiol reductant ABC exporter subunit CydC [K16012]
cydD (QN315_19395): thiol reductant ABC exporter subunit CydD [K16013]
